A KEGG organism pathway
Organism: Deinococcus geothermalis (Prokaryotes > Bacteria > Deinococcota > Deinococcus)
Genes are placed on KEGG's reference pathway by orthology. The organism may not use every step.

## Interactions and regulation (reference wiring, genes placed by orthology)
* Dgeo_1438 [acrA]/Dgeo_2117 [acrA] binds Dgeo_1439 [acrB]/Dgeo_2116 [acrB].
* The complex of Dgeo_1438 [acrA]/Dgeo_2117 [acrA] + Dgeo_1439 [acrB]/Dgeo_2116 [acrB] binds Dgeo_1523 [tolC]/Dgeo_2119 [tolC].

## Genes
* Dgeo_0254: cell wall hydrolase/autolysin [K01448; EC 3.5.1.28]
* Dgeo_0665: N-acetylmuramoyl-L-alanine amidase [K01448; EC 3.5.1.28]
* Dgeo_1034: cell wall hydrolase/autolysin [K01448; EC 3.5.1.28]
* Dgeo_1438: secretion protein HlyD [K03585]
* Dgeo_2117: secretion protein HlyD [K03585]
* Dgeo_1439: Cation/multidrug efflux pump [K18138]
* Dgeo_2116: acriflavin resistance protein [K18138]
* Dgeo_1523: outer membrane efflux protein [K12340]
* Dgeo_2119: outer membrane efflux protein [K12340]

This pathway is Cationic antimicrobial peptide (CAMP) resistance - Deinococcus geothermalis.
KEGG pathway dge01503
Class: Human Diseases > Drug resistance: antimicrobial

Cationic antimicrobial peptides (CAMPs) play an important role in host defense against microbial infection and are key components of the innate immune response. These are found among all classes of life ranging from prokaryotes to humans. In addition to the natural peptides, thousands of synthetic variants have been produced. CAMPs weaken the integrity of the bacterial inner and outer membranes and subsequently kill bacterial cells. On the other hand, bacteria have developed a number of mechanisms against CAMPs. These resistance mechanisms include decreased affinity to CAMPs by substitution of anionic cell surface constituents with cationic molecules; biosynthesis and crosslinking of cell envelope components; external trapping mechanisms that bind or neutralize the CAMPs by direct secretion of proteins, or the release of CAMPs binding molecules from the host cell surface; membrane efflux pumps; and production of peptidases.
